One subsystem of AGORA2 Trabulsiella guamensis ATCC 49490, a genome-scale metabolic model of Trabulsiella guamensis ATCC 49490, version 2.01: 13 reactions and 12 genes.

reaction | equation | compartment | EC | gene rule | PMID
ATP:Pantothenate 4-Phosphotransferase | ATP + pantetheine ⇌ ADP + H+ + Pantetheine 4-phosphate | cytosol | 2.7.1.33 | g.244739.CDS.3462 | -
Phosphopantetheine Adenylyltransferase (Ec 2.7.7.3) | ATP + H+ + Pantetheine 4-phosphate → Dephospho-CoA + Diphosphate | cytosol | - | g.244739.CDS.3136 | -
Dephospho Coenzyme A Kinase | ATP + Dephospho-CoA → ADP + CoA + H+ | cytosol | 2.7.1.24 | g.244739.CDS.1561 | -
2 dehydropantoate formaldehyde lyase 3 methyl 2 oxobutanoate forming | 2-Dehydropantoate ⇌ 3-methyl-2-oxobutanoate + formaldehyde | cytosol | - | g.244739.CDS.3271 | -
3-methyl-2-oxobutanoate hydroxymethyltransferase | 3-methyl-2-oxobutanoate + H2O + 5,10-Methylenetetrahydrofolate → 2-Dehydropantoate + 5,6,7,8-Tetrahydrofolate | cytosol | 2.1.2.11 | g.244739.CDS.1649 or g.244739.CDS.3271 | -
2 dehydropantoate 2 reductase | 2-Dehydropantoate + H+ + NADPH ⇌ NADP+ + (R)-Pantoate | cytosol | 1.1.1.169 | g.244739.CDS.3885 or (g.244739.CDS.1821 or g.244739.CDS.639) or (g.244739.CDS.1821 or g.244739.CDS.639) | -
pantothenate synthase | beta-alanine + ATP + (R)-Pantoate → AMP + H+ + (R)-Pantothenate + Diphosphate | cytosol | 6.3.2.1 | g.244739.CDS.1528 | -
Pantothenate Kinase | ATP + (R)-Pantothenate → D-4-Phosphopantothenate + ADP + H+ | cytosol | 2.7.1.33 | g.244739.CDS.3462 or g.244739.CDS.3462 | -
Phosphopantothenate-Cysteine Ligase | D-4-Phosphopantothenate + ATP + L-cysteine → N-((R)-4-Phosphopantothenoyl)-L-cysteine + AMP + H+ + Diphosphate | cytosol | 6.3.2.-, 6.3.2.5 | g.244739.CDS.3575 | -
Phosphopantothenoylcysteine Decarboxylase | N-((R)-4-Phosphopantothenoyl)-L-cysteine + H+ → CO2 + Pantetheine 4-phosphate | cytosol | 4.1.1.36 | g.244739.CDS.3575 and g.244739.CDS.3575 | -
(R)-4-Phosphopantothenate:L-Cysteine Ligase Ec:6.3.2.5 | D-4-Phosphopantothenate + CTP + L-cysteine → N-((R)-4-Phosphopantothenoyl)-L-cysteine + CMP + H+ + Diphosphate | cytosol | 6.3.2.5 | g.244739.CDS.3575 | -
acyl-carrier protein synthase | apoprotein + CoA → acyl carrier protein + H+ + adenosine 3,5-bismonophosphate(4-) | cytosol | 2.7.8.7 | g.244739.CDS.2342 | -
[acyl-carrier-protein] phosphodiesterase | acyl carrier protein + H2O → apoprotein + H+ + Pantetheine 4-phosphate | cytosol | 3.1.4.14 | g.244739.CDS.1042 | -

Genes: g.244739.CDS.3271, g.244739.CDS.2342, g.244739.CDS.1042, g.244739.CDS.1561, g.244739.CDS.3885, g.244739.CDS.1821, g.244739.CDS.639, g.244739.CDS.1649, g.244739.CDS.1528, g.244739.CDS.3462, g.244739.CDS.3575, g.244739.CDS.3136

Subsystem: CoA synthesis